Complex: Predicted complex KIR3DL2-TMEM35B-TRIM13
Organism: Homo sapiens
Complex Portal accession: CPX-24427

Components:
TRIM13 (E3 ubiquitin-protein ligase TRIM13, UniProt O60858)
KIR3DL2 (Killer cell immunoglobulin-like receptor 3DL2, UniProt P43630)
TMEM35B (Transmembrane protein 35B, UniProt Q8NCS4)

hu.MAP: huMAP3_10882.1
Evidence: machine learning method evidence used in automatic assertion (ECO:0008004)